Pathway: Type II diabetes mellitus - Mandrillus leucophaeus (drill)
KEGG pathway mleu04930
Organism: Mandrillus leucophaeus (drill) (Eukaryotes > Animals > Mammals > Primates)
Derived from the reference map by orthology, which does not show that the pathway is active here.
Class: Human Diseases > Endocrine and metabolic disease

## Interactions and regulation (reference wiring, genes placed by orthology)
- Key: -> activation, -| inhibition, => induced expression, =| repressed expression, --- binding, -+- dissociation, ..> indirect effect, -/- lost interaction, ... state change.
- ADIPOQ ..> SLC2A4
- INS -> INSR
- INSR -> IRS1; IRS1/IRS4
- INSR ..> MAPK3/MAPK1
- IRS1/IRS4 -> PIK3CA group (PIK3CA, PIK3CD, PIK3CB, PIK3R3, PIK3R1, PIK3R2)
- PIK3CA group ..> SLC2A4; MTOR; PRKCZ
- PRKCZ -| IRS1/IRS4 (phosphorylation)
- MTOR -| IRS1/IRS4 (phosphorylation)
- IRS1 -> PIK3CA group
- MAPK3/MAPK1 ..> IRS1/IRS4
- TNF ..> IKBKB; MAPK9/MAPK8/MAPK10; MTOR
- MAPK9/MAPK8/MAPK10 -| IRS1/IRS4 (phosphorylation)
- MAPK9/MAPK8/MAPK10 is linked to Fatty acid (relation type not given)
- IKBKB -| IRS1/IRS4 (phosphorylation)
- IKBKB is linked to Fatty acid (relation type not given)
- SOCS2/SOCS4 -| IRS1/IRS4; INSR
- PRKCE/PRKCD -| IRS1/IRS4 (phosphorylation)
- PRKCE/PRKCD is linked to D-Glucose (relation type not given)
- PDX1 => INS
- ABCC8 is linked to ATP (relation type not given)
- ABCC8 ..> CACNA1A group (CACNA1A, CACNA1B, CACNA1C, CACNA1D, CACNA1E, CACNA1G)
- CACNA1A group is linked to INS via Calcium cation
- KCNJ11 is linked to ATP and Potassium cation (relation type not given)
- KCNJ11 ..> CACNA1A group
- SLC2A2 is linked to D-Glucose (relation type not given)
- HK2 group (HK2, HK3, HKDC1, HK1, GCK) is linked to D-Glucose (relation type not given)
- HK2 group ..> PKM/PKLR/105553682 [PK]
- PKM/PKLR/105553682 [PK] is linked to Pyruvate (relation type not given)

## Genes
- HK2 (105544742): hexokinase [K00844; EC 2.7.1.1]
- HK3 (105546723): hexokinase [K00844; EC 2.7.1.1]
- HKDC1 (105547434): hexokinase [K00844; EC 2.7.1.1]
- HK1 (105547435): hexokinase [K00844; EC 2.7.1.1]
- PKM (105538680): pyruvate kinase PKM isoform X1 [K00873; EC 2.7.1.40]
- 105553682: pyruvate kinase PKM-like isoform X1 [K00873; EC 2.7.1.40]
- PIK3CA (105539923): phosphatidylinositol 4,5-bisphosphate 3-kinase catalytic subunit alpha isoform [K00922; EC 2.7.1.153]
- PIK3CD (105549588): phosphatidylinositol 4,5-bisphosphate 3-kinase catalytic subunit delta isoform [K00922; EC 2.7.1.153]
- PIK3CB (105552763): phosphatidylinositol 4,5-bisphosphate 3-kinase catalytic subunit beta isoform [K00922; EC 2.7.1.153]
- PIK3R3 (105531763): phosphatidylinositol 3-kinase regulatory subunit gamma isoform X1 [K02649]
- PIK3R1 (105543389): phosphatidylinositol 3-kinase regulatory subunit alpha isoform X1 [K02649]
- PIK3R2 (105547376): phosphatidylinositol 3-kinase regulatory subunit beta [K02649]
- TNF (105554159): tumor necrosis factor [K03156]
- CACNA1A (105550082): LOW QUALITY PROTEIN: voltage-dependent P/Q-type calcium channel subunit alpha-1A [K04344]
- MAPK3 (105541405): mitogen-activated protein kinase 3 isoform X1 [K04371; EC 2.7.11.24]
- MAPK1 (105544764): mitogen-activated protein kinase 1 [K04371; EC 2.7.11.24]
- MAPK9 (105537274): mitogen-activated protein kinase 9 isoform X1 [K04440; EC 2.7.11.24]
- MAPK8 (105547365): mitogen-activated protein kinase 8 [K04440; EC 2.7.11.24]
- MAPK10 (105554734): mitogen-activated protein kinase 10 isoform X1 [K04440; EC 2.7.11.24]
- INS (105545324): insulin isoform X1 [K04526]
- INSR (105541159): insulin receptor [K04527; EC 2.7.10.1]
- SOCS2 (105548922): suppressor of cytokine signaling 2 [K04695]
- SOCS4 (105553584): suppressor of cytokine signaling 4 [K04697]
- CACNA1B (105543338): voltage-dependent N-type calcium channel subunit alpha-1B [K04849]
- CACNA1C (105529889): voltage-dependent L-type calcium channel subunit alpha-1C isoform X1 [K04850]
- CACNA1D (105543978): voltage-dependent L-type calcium channel subunit alpha-1D isoform X1 [K04851]
- CACNA1E (105555612): voltage-dependent calcium channel R type alpha-1E [K04852]
- CACNA1G (105553334): voltage-dependent T-type calcium channel subunit alpha-1G [K04854]
- KCNJ11 (105548763): potassium inwardly-rectifying channel subfamily J member 11 [K05004]
- ABCC8 (105548762): ATP-binding cassette subfamily C (CFTR/MRP) member 8 [K05032]
- PRKCD (105543983): protein kinase C delta type [K06068; EC 2.7.11.13]
- SLC2A4 (105549897): solute carrier family 2, facilitated glucose transporter member 4 [K07191]
- MTOR (105551388): serine/threonine-protein kinase mTOR [K07203; EC 2.7.11.1]
- IKBKB (105554929): inhibitor of nuclear factor kappa-B kinase subunit beta [K07209; EC 2.7.11.10]
- ADIPOQ (105527863): adiponectin [K07296]
- SLC2A2 (105552594): solute carrier family 2, facilitated glucose transporter member 2 [K07593]
- PDX1 (105553808): insulin promoter factor 1 [K07594]
- PKLR (105544854): LOW QUALITY PROTEIN: pyruvate kinase PKLR [K12406; EC 2.7.1.40]
- GCK (105541943): glucokinase [K12407; EC 2.7.1.2]
- IRS1 (105543176): insulin receptor substrate 1 [K16172]
- IRS4 (105541408): insulin receptor substrate 4 [K17446]
- PRKCE (105528827): protein kinase C epsilon type [K18050; EC 2.7.11.13]
- PRKCZ (105544659): protein kinase C zeta type isoform X1 [K18952; EC 2.7.11.13]
